MapMan bin: Lipid metabolism > sphingolipid metabolism > sphingolipid phosphorylation > long-chain base phosphate metabolism > sphingoid long-chain base phosphate phosphatase (SPP1)
Species: Lotus japonicus
Database: MapMan bin assignment (MapMan store resource 543)
Identifier: 5.4.5.3.3
Parent bin: Lipid metabolism > sphingolipid metabolism > sphingolipid phosphorylation > long-chain base phosphate metabolism

Genes assigned to this bin (1):
- lotjagi1g1v0743200
